Organism: Lonicera japonica
Source: MapMan bin assignment (PLAZA 5.0)

Genes assigned to this bin (2):
- Lj5A264T26
- Lj2A1075T34

MapMan bin: RNA processing > pre-mRNA splicing > spliceosome-associated non-snRNP MOS4-associated complex (MAC) > associated components > component MAC5
Identifier: 16.2.5.2.1
Parent bin: RNA processing > pre-mRNA splicing > spliceosome-associated non-snRNP MOS4-associated complex (MAC) > associated components
